L-arginine biosynthesis in Flavobacterium weaverense

Class: Amino-acid biosynthesis. Proteins placed by automatic annotation (unreviewed entries).

Sub-pathway: N(2)-acetyl-L-ornithine from L-glutamate
Step 2 of 4: acetylglutamate kinase (EC 2.7.2.8). Genes: argB (BC961_1664, A0A3L9ZZY5)
  N-acetyl-L-glutamate + ATP = N-acetyl-L-glutamyl 5-phosphate + ADP [RHEA:14629]
Step 3 of 4: N-acetyl-gamma-glutamyl-phosphate reductase (EC 1.2.1.38). Genes: argC (BC961_1658, A0A3L9ZUC5)
  N-acetyl-L-glutamate 5-semialdehyde + phosphate + NADP(+) = N-acetyl-L-glutamyl 5-phosphate + NADPH + H(+) [RHEA:21588]

Sub-pathway: carbamoyl phosphate from bicarbonate
Step 1 of 1: carbamoyl-phosphate synthase (glutamine-hydrolyzing) (EC 6.3.5.5). Genes: carA (BC961_2145, A0A3L9ZWM6)
  hydrogencarbonate + L-glutamine + 2 ATP + H2O = carbamoyl phosphate + L-glutamate + 2 ADP + phosphate + 2 H(+) [RHEA:18633]
  L-glutamine + H2O = L-glutamate + NH4(+) [RHEA:15889]

Sub-pathway: L-arginine from L-ornithine and carbamoyl phosphate
Step 3 of 3: argininosuccinate lyase (EC 4.3.2.1). Genes: argH (BC961_1667, A0A3L9ZUB7)
  2-(N(omega)-L-arginino)succinate = fumarate + L-arginine [RHEA:24020]

Not placed at a step:
Member: N-succinylornithine carbamoyltransferase (EC 2.1.3.11). Genes: argF' (BC961_1663, A0A3L9ZUH1)
  N(2)-succinyl-L-ornithine + carbamoyl phosphate = N(2)-succinyl-L-citrulline + phosphate + H(+) [RHEA:25884]
Other members. Genes: BC961_1657 (A0A3L9ZXL2)
